Organism: Caloramator proteoclasticus DSM 10124. Proteins placed by automatic annotation (unreviewed entries).

Sub-pathway: formate from pyruvate
Step 1 of 1: formate C-acetyltransferase (EC 2.3.1.54). Genes: SAMN02746091_01399 (A0A1M4XES1)
  formate + acetyl-CoA = pyruvate + CoA [RHEA:11844]

Pathway: pyruvate fermentation (fermentation) in Caloramator proteoclasticus DSM 10124.
